UMP biosynthesis via de novo pathway in Spirosoma endbachense

Class: Pyrimidine metabolism. Proteins placed by automatic annotation (unreviewed entries).

Sub-pathway: (S)-dihydroorotate from bicarbonate
Step 1 of 3: carbamoyl-phosphate synthase (glutamine-hydrolyzing) (EC 6.3.5.5); glutaminase (EC 3.5.1.2). Genes: carA (GJR95_24900, A0A6P1W0D7)
  hydrogencarbonate + L-glutamine + 2 ATP + H2O = carbamoyl phosphate + L-glutamate + 2 ADP + phosphate + 2 H(+) [RHEA:18633]
  L-glutamine + H2O = L-glutamate + NH4(+) [RHEA:15889]
Step 2 of 3: aspartate carbamoyltransferase (EC 2.1.3.2). Genes: pyrB (GJR95_14575, A0A6P1VWT5)
  carbamoyl phosphate + L-aspartate = N-carbamoyl-L-aspartate + phosphate + H(+) [RHEA:20013]

Sub-pathway: orotate from (S)-dihydroorotate (quinone route)
Step 1 of 1: dihydroorotate dehydrogenase (quinone) (EC 1.3.5.2). Genes: pyrD (GJR95_25895, A0A6P1W1N2)
  (S)-dihydroorotate + a quinone = orotate + a quinol [RHEA:30187]

Sub-pathway: UMP from orotate
Step 1 of 2: orotate phosphoribosyltransferase (EC 2.4.2.10). Genes: pyrE (GJR95_35535, A0A6P1W4R5)
  orotidine 5'-phosphate + diphosphate = orotate + 5-phospho-alpha-D-ribose 1-diphosphate [RHEA:10380]
Step 2 of 2: orotidine-5'-phosphate decarboxylase (EC 4.1.1.23). Genes: pyrF (GJR95_13145, A0A6P1W780)
  orotidine 5'-phosphate + H(+) = UMP + CO2 [RHEA:11596]
